Prephenate biosynthesis in [Anoxybacillus] calidus

Class: Metabolic intermediate biosynthesis. Proteins placed by automatic annotation (unreviewed entries).

Sub-pathway: prephenate from chorismate
Step 1 of 1: chorismate mutase (EC 5.4.99.5). Genes: HNQ85_000436 (A0A7V9YXM6)
  chorismate = prephenate [RHEA:13897]
